AGORA2 Succiniclasticum ruminis DSM 11005: Phenylalanine metabolism
Organism: Succiniclasticum ruminis DSM 11005
10 reactions and 11 genes.

- D-Erythrose 4-phosphate + H2O + Phosphoenolpyruvate => 2-Dehydro-3-deoxy-D-arabino-heptonate 7-phosphate + phosphate in the cytosol. 3-deoxy-D-arabino-heptulosonate 7-phosphate synthetase (EC 4.1.2.15), encoded by BLQ46_RS03085 and unknown gene and BLQ46_RS03890.
- 2-Dehydro-3-deoxy-D-arabino-heptonate 7-phosphate => 3-Dehydroquinate + phosphate in the cytosol. 3-dehydroquinate synthase (EC 4.2.3.4), encoded by BLQ46_RS03075.
- 3-Dehydroquinate => 3-Dehydroshikimate + H2O in the cytosol. 3-dehydroquinate dehydratase, irreversible (EC 4.2.1.10), encoded by BLQ46_RS03045.
- 3-Dehydroshikimate + H+ + NADPH <=> NADP+ + Shikimate in the cytosol. shikimate dehydrogenase (EC 1.1.1.25), encoded by BLQ46_RS03055.
- ATP + Shikimate => ADP + H+ + Shikimate 5-phosphate in the cytosol. shikimate kinase (EC 2.7.1.71), encoded by BLQ46_RS03050.
- Phosphoenolpyruvate + Shikimate 5-phosphate <=> 5-O-(1-Carboxyvinyl)-3-phosphoshikimate + phosphate in the cytosol. 3-phosphoshikimate 1-carboxyvinyltransferase (EC 2.5.1.19), encoded by BLQ46_RS03070.
- 5-O-(1-Carboxyvinyl)-3-phosphoshikimate => chorismate + phosphate in the cytosol. chorismate synthase (EC 4.2.3.5), encoded by BLQ46_RS03065.
- L-Arogenate + Oxaloacetate <=> L-aspartate + Prephenate in the cytosol. L-arogenate:2-oxoglutarate aminotransferase (EC 2.6.1.57), encoded by BLQ46_RS09445.
- H+ + Prephenate => CO2 + H2O + keto-phenylpyruvate in the cytosol. prephenate dehydratase (EC 4.2.1.51), encoded by BLQ46_RS03060.
- 2-Oxoglutarate + L-phenylalanine <=> L-glutamate + keto-phenylpyruvate in the cytosol. Phenylalanine Transaminase (EC 2.6.1.1, 2.6.1.42, 2.6.1.5, 2.6.1.57, 2.6.1.58, 2.6.1.9), encoded by BLQ46_RS09445 or (unknown gene and BLQ46_RS05535).

Genes: BLQ46_RS03065, BLQ46_RS03085, BLQ46_RS03890, BLQ46_RS03075, BLQ46_RS03045, BLQ46_RS09445, BLQ46_RS05535, BLQ46_RS03060, BLQ46_RS03070, BLQ46_RS03055, BLQ46_RS03050